UDP-D-glucuronate biosynthesis (from myo-inositol)

Organism: Brassica napus
Source: Plant Reactome R-BNA-1119431

Inferred computationally, by protein orthology, from the curated rice pathway; names of forms and residue numbers follow that pathway's proteins.

Parent pathway: Carbohydrate metabolism

Steps in order:

1. Myo-inositol oxygenase
O2 + Ins => H2O + GlcA
Compartment: cytosol
Catalyst: Homologues of inositol oxygenase (LOC_OS06G36560.1), inositol oxygenase activity (EC 1.13.99.1)
Where:
  Ins = myo-inositol
  GlcA = D-glucuronate
  Homologues of inositol oxygenase (LOC_OS06G36560.1) = any of LOC106359353, LOC106407713, GSBRNA2T00059432001, GSBRNA2T00091622001, GSBRNA2T00139841001, GSBRNA2T00115928001, LOC106440879, GSBRNA2T00012920001, LOC106376192, GSBRNA2T00073693001, LOC125610207
Followed by: step 2

2. Glucuronokinase
GlcA + ATP => alpha-D-glucuronate 1-phosphate + ADP
Compartment: cytosol
Catalyst: Homologues of Glucuronokinase (LOC_Os11g11060.1), glucuronokinase activity (EC 2.7.1.43)
Where:
  alpha-D-glucuronate 1-phosphate = D-glucuronate 1-phosphate
  Homologues of Glucuronokinase (LOC_Os11g11060.1) = any of GSBRNA2T00031600001, LOC106388677, GSBRNA2T00135778001, GSBRNA2T00135591001, LOC106442073
Followed by: step 3

3. Glucuronate-1-phosphate uridylyltransferase
alpha-D-glucuronate 1-phosphate + UTP => UDP-GlcA + PPi
Compartment: cytosol
Catalyst: Homologues of Glucuronate-1-phosphate uridylyltransferase (LOC_Os06g48760), glucuronate-1-phosphate uridylyltransferase activity (EC 2.7.7.44)
Where:
  UDP-GlcA = UDP-alpha-D-glucuronate(3-)
  Homologues of Glucuronate-1-phosphate uridylyltransferase (LOC_Os06g48760) = any of GSBRNA2T00127250001, GSBRNA2T00049611001

Genes (18): GSBRNA2T00012920001, GSBRNA2T00031600001, GSBRNA2T00049611001, GSBRNA2T00059432001, GSBRNA2T00073693001, GSBRNA2T00091622001, GSBRNA2T00115928001, GSBRNA2T00127250001, GSBRNA2T00135591001, GSBRNA2T00135778001, GSBRNA2T00139841001, LOC106359353, LOC106376192, LOC106388677, LOC106407713, LOC106440879, LOC106442073, LOC125610207